A KEGG organism pathway
Organism: Microbacterium sp. No. 7 (Prokaryotes > Bacteria > Actinomycetota > Microbacterium)
The steps and any description are KEGG's general ones. This genome's genes are matched to them by orthology.

Reaction sequence 1:
(1) UDP => dUDP. dUDP + Thioredoxin disulfide + H2O <=> Thioredoxin + UDP (R02018, EC 1.17.4.1). Catalysed by ribonucleoside-diphosphate reductase alpha chain: AOA12_07355; ribonucleoside-diphosphate reductase beta chain: AOA12_07360.
(2) dUDP <=> dUTP. ATP + dUDP <=> ADP + dUTP (R02331, EC 2.7.4.6). Catalysed by nucleoside-diphosphate kinase: AOA12_12425.
(3) dUTP => dUMP. dUTP + H2O <=> dUMP + Diphosphate (R02100, EC 3.6.1.23). Catalysed by dUTP diphosphatase: AOA12_11175.
(4) dUMP => dTMP. dUMP + 5,10-Methylenetetrahydrofolate <=> Dihydrofolate + dTMP (R02101, EC 2.1.1.45). Catalysed by thymidylate synthase: AOA12_14540.
(5) dTMP => dTDP. ATP + dTMP <=> ADP + dTDP (R02094, EC 2.7.4.9). Catalysed by dTMP kinase: AOA12_06035.
(6) dTDP <=> dTTP. ATP + dTDP <=> ADP + dTTP (R02093, EC 2.7.4.6). Catalysed by nucleoside-diphosphate kinase: AOA12_12425.

Reaction sequence 2:
(1) UMP <=> UDP. ATP + UMP <=> ADP + UDP (R00158, EC 2.7.4.22). Catalysed by uridylate kinase: pyrH (AOA12_10420).
(2) UDP <=> UTP. ATP + UDP <=> ADP + UTP (R00156, EC 2.7.4.6). Catalysed by nucleoside-diphosphate kinase: AOA12_12425.
(3) UTP => CTP. ATP + UTP + Ammonia <=> ADP + Orthophosphate + CTP (R00571, EC 6.3.4.2). Catalysed by CTP synthase: AOA12_14100. Alternatively: ATP + UTP + L-Glutamine + H2O <=> ADP + Orthophosphate + CTP + L-Glutamate (R00573, EC 6.3.4.2). Catalysed by CTP synthase: AOA12_14100.
(4) CTP <=> CDP. ATP + CDP <=> ADP + CTP (R00570, EC 2.7.4.6). Catalysed by nucleoside-diphosphate kinase: AOA12_12425.

Reaction sequence 3:
(1) ADP => dADP. dADP + Thioredoxin disulfide + H2O <=> Thioredoxin + ADP (R02017, EC 1.17.4.1). Catalysed by ribonucleoside-diphosphate reductase alpha chain: AOA12_07355; ribonucleoside-diphosphate reductase beta chain: AOA12_07360.
(2) dADP => dATP. ATP + dADP <=> ADP + dATP (R01137, EC 2.7.4.6). Catalysed by nucleoside-diphosphate kinase: AOA12_12425.
(3) New starting compound: GDP => dGDP. dGDP + Thioredoxin disulfide + H2O <=> GDP + Thioredoxin (R02019, EC 1.17.4.1). Catalysed by ribonucleoside-diphosphate reductase alpha chain: AOA12_07355; ribonucleoside-diphosphate reductase beta chain: AOA12_07360.
(4) dGDP => dGTP. ATP + dGDP <=> ADP + dGTP (R01857, EC 2.7.4.6). Catalysed by nucleoside-diphosphate kinase: AOA12_12425.
(5) New starting compound: CDP => dCDP. dCDP + Thioredoxin disulfide + H2O <=> Thioredoxin + CDP (R02024, EC 1.17.4.1). Catalysed by ribonucleoside-diphosphate reductase alpha chain: AOA12_07355; ribonucleoside-diphosphate reductase beta chain: AOA12_07360.
(6) dCDP <=> dCTP. ATP + dCDP <=> ADP + dCTP (R02326, EC 2.7.4.6). Catalysed by nucleoside-diphosphate kinase: AOA12_12425.
(7) New starting compound: UDP => dUDP. Reaction R02018 (AOA12_07355, AOA12_07360), as in step 1 of reaction sequence 1.
(8) dUDP <=> dUTP. Reaction R02331 (AOA12_12425), as in step 2 of reaction sequence 1.

Reaction sequence 4:
(1) L-Glutamine => Carbamoyl phosphate. 2 ATP + L-Glutamine + HCO3- + H2O <=> 2 ADP + Orthophosphate + L-Glutamate + Carbamoyl phosphate (R00575, EC 6.3.5.5). Catalysed by carbamoyl-phosphate synthase large subunit: carB (AOA12_09780); carbamoyl-phosphate synthase small subunit: AOA12_09775.
(2) Carbamoyl phosphate => N-Carbamoyl-L-aspartate. Carbamoyl phosphate + L-Aspartate <=> Orthophosphate + N-Carbamoyl-L-aspartate (R01397, EC 2.1.3.2). Catalysed by aspartate carbamoyltransferase catalytic subunit: AOA12_09760.
(3) N-Carbamoyl-L-aspartate <=> (S)-Dihydroorotate. (S)-Dihydroorotate + H2O <=> N-Carbamoyl-L-aspartate (R01993, EC 3.5.2.3). Catalysed by dihydroorotase: AOA12_09765.
(4) (S)-Dihydroorotate <=> Orotate. (S)-Dihydroorotate + Quinone <=> Orotate + Hydroquinone (R01868, EC 1.3.5.2). Catalysed by dihydroorotate dehydrogenase: AOA12_13120.
(5) Orotate + 5-Phospho-alpha-D-ribose 1-diphosphate <=> Orotidine 5'-phosphate. Orotidine 5'-phosphate + Diphosphate <=> Orotate + 5-Phospho-alpha-D-ribose 1-diphosphate (R01870, EC 2.4.2.10). Catalysed by orotate phosphoribosyltransferase: AOA12_18740.
(6) Orotidine 5'-phosphate => UMP. Orotidine 5'-phosphate <=> UMP + CO2 (R00965, EC 4.1.1.23). Catalysed by orotidine-5'-phosphate decarboxylase: AOA12_09785.

Reaction sequence 5 (genes listed for only part of it):
(1) Uracil <=> 5,6-Dihydrouracil. Reaction R00978 or R00977. No gene is listed for this step.
(2) 5,6-Dihydrouracil <=> 3-Ureidopropionate. 5,6-Dihydrouracil + H2O <=> 3-Ureidopropionate (R02269, EC 3.5.2.2). Catalysed by dihydropyrimidinase: AOA12_17315.
(3) 3-Ureidopropionate => beta-Alanine. 3-Ureidopropionate + H2O <=> beta-Alanine + CO2 + Ammonia (R00905, EC 3.5.1.6). Catalysed by beta-ureidopropionase: AOA12_17320.
(4) New starting compound: Thymine <=> (R)-5,6-Dihydrothymine. Reaction R01415 or R11026. No gene is listed for this step.
(5) (R)-5,6-Dihydrothymine <=> (R)-3-Ureidoisobutyrate. (R)-5,6-Dihydrothymine + H2O <=> (R)-3-Ureidoisobutyrate (R03055, EC 3.5.2.2). Catalysed by dihydropyrimidinase: AOA12_17315.
(6) (R)-3-Ureidoisobutyrate => (R)-3-Amino-2-methylpropanoate. (R)-3-Ureidoisobutyrate + H2O <=> (R)-3-Amino-2-methylpropanoate + CO2 + Ammonia (R04666, EC 3.5.1.6). Catalysed by beta-ureidopropionase: AOA12_17320.

Further reactions:
* Uracil => UMP. UMP + Diphosphate <=> Uracil + 5-Phospho-alpha-D-ribose 1-diphosphate (R00966, EC 2.4.2.9). Catalysed by uracil phosphoribosyltransferase: AOA12_17075; pyrimidine operon attenuation protein / uracil phosphoribosyltransferase: AOA12_09755.
* UMP => Uridine. UMP + H2O <=> Uridine + Orthophosphate (R00963, EC 3.1.3.5). Catalysed by 5'-nucleotidase: AOA12_18720.
* dUMP => dUDP. ATP + dUMP <=> ADP + dUDP (R02098, EC 2.7.4.9). Catalysed by dTMP kinase: AOA12_06035.
* dUMP => Deoxyuridine. dUMP + H2O <=> Deoxyuridine + Orthophosphate (R02102, EC 3.1.3.5). Catalysed by 5'-nucleotidase: AOA12_18720.
* Deoxyuridine => dUMP. ATP + Deoxyuridine <=> ADP + dUMP (R02099, EC 2.7.1.21). Catalysed by thymidine kinase: AOA12_05900.
* Deoxyuridine <=> Uracil. Deoxyuridine + Orthophosphate <=> Uracil + 2-Deoxy-D-ribose 1-phosphate (R02484, EC 2.4.2.4). Catalysed by thymidine phosphorylase: AOA12_05245.
* dTMP => Thymidine. dTMP + H2O <=> Thymidine + Orthophosphate (R01569, EC 3.1.3.5). Catalysed by 5'-nucleotidase: AOA12_18720.
* Thymidine => dTMP. ATP + Thymidine <=> ADP + dTMP (R01567, EC 2.7.1.21). Catalysed by thymidine kinase: AOA12_05900.
* Thymidine <=> Thymine + 2-Deoxy-D-ribose 1-phosphate. Thymidine + Orthophosphate <=> Thymine + 2-Deoxy-D-ribose 1-phosphate (R01570, EC 2.4.2.4). Catalysed by thymidine phosphorylase: AOA12_05245.
* dTTP => dTMP. dTTP + H2O <=> dTMP + Diphosphate (R11323, EC 3.6.1.-). Catalysed by nucleoside triphosphate pyrophosphatase: AOA12_05360.
* UTP => UMP. UTP + H2O <=> UMP + Diphosphate (R00662, EC 3.6.1.-). Catalysed by nucleoside triphosphate pyrophosphatase: AOA12_05360.
* CTP => CMP. CTP + H2O <=> CMP + Diphosphate (R00515, EC 3.6.1.-). Catalysed by nucleoside triphosphate pyrophosphatase: AOA12_05360.
* Cytosine => Uracil. Cytosine + H2O <=> Uracil + Ammonia (R00974, EC 3.5.4.1). Catalysed by cytosine/creatinine deaminase: AOA12_20805.
* CMP => Cytidine. CMP + H2O <=> Cytidine + Orthophosphate (R00511, EC 3.1.3.5). Catalysed by 5'-nucleotidase: AOA12_18720.
* CMP <=> CDP. ATP + CMP <=> ADP + CDP (R00512, EC 2.7.4.25). Catalysed by CMP/dCMP kinase: AOA12_14040.
* dCMP => Deoxycytidine. dCMP + H2O <=> Deoxycytidine + Orthophosphate (R01664, EC 3.1.3.5). Catalysed by 5'-nucleotidase: AOA12_18720.
* dCMP <=> dCDP. ATP + dCMP <=> ADP + dCDP (R01665, EC 2.7.4.25). Catalysed by CMP/dCMP kinase: AOA12_14040.
* 2'-Deoxy-5-hydroxymethylcytidine-5'-diphosphate => 2'-Deoxy-5-hydroxymethylcytidine-5'-triphosphate. 2'-Deoxy-5-hydroxymethylcytidine-5'-diphosphate + ATP <=> 2'-Deoxy-5-hydroxymethylcytidine-5'-triphosphate + ADP (R00139, EC 2.7.4.6). Catalysed by nucleoside-diphosphate kinase: AOA12_12425.
* Deoxycytidine => Deoxyuridine. Deoxycytidine + H2O <=> Deoxyuridine + Ammonia (R02485, EC 3.5.4.5). Catalysed by cytidine deaminase: AOA12_05240.
* dCTP => dUTP. dCTP + H2O <=> dUTP + Ammonia (R02325, EC 3.5.4.13). Catalysed by dCTP deaminase: AOA12_02115.
* Cytidine => Uridine. Cytidine + H2O <=> Uridine + Ammonia (R01878, EC 3.5.4.5). Catalysed by cytidine deaminase: AOA12_05240.
* 5-Methylcytosine => Thymine. 5-Methylcytosine + H2O <=> Thymine + Ammonia (R01411, EC 3.5.4.1). Catalysed by cytosine/creatinine deaminase: AOA12_20805.

Name of this pathway: Pyrimidine metabolism - Microbacterium sp. No. 7
KEGG pathway mio00240
Class: Metabolism > Nucleotide metabolism

Modules complete in this genome:
* Pyrimidine ribonucleotide biosynthesis, UMP => UDP/UTP,CDP/CTP (M00052)
* Deoxyribonucleotide biosynthesis, ADP/GDP/CDP/UDP => dATP/dGTP/dCTP/dUTP (M00053)
* Pyrimidine deoxyribonucleotide biosynthesis, UDP => dTTP (M00938)
